# Efferocytosis - Roseomonas sp. FDAARGOS_362
KEGG pathway ros04148
Organism: Roseomonas sp. FDAARGOS_362 (Prokaryotes > Bacteria > Alphaproteobacteria > Roseomonas)
Derived from the reference map by orthology, which does not show that the pathway is active here.
Class: Cellular Processes > Transport and catabolism

Genes
rocF (CTJ15_18360): arginase [K01476; EC 3.5.3.1]
CTJ15_00740: amino acid decarboxylase [K01581; EC 4.1.1.17]
CTJ15_06210: type III PLP-dependent enzyme [K01581; EC 4.1.1.17]
petA (CTJ15_21865): ubiquinol-cytochrome c reductase iron-sulfur subunit [K00411; EC 7.1.1.8]
